Protoporphyrin-IX biosynthesis in Halomonas urmiana

Class: Porphyrin-containing compound metabolism. Proteins placed by automatic annotation (unreviewed entries).

Sub-pathway: 5-aminolevulinate from L-glutamyl-tRNA(Glu)
Step 1 of 2: glutamyl-tRNA reductase (EC 1.2.1.70). Genes: hemA (FEI13_15890, A0A5R8MCN7)
  (S)-4-amino-5-oxopentanoate + tRNA(Glu) + NADP(+) = L-glutamyl-tRNA(Glu) + NADPH + H(+) [RHEA:12344]
Step 2 of 2: glutamate-1-semialdehyde 2,1-aminomutase (EC 5.4.3.8). Genes: hemL (FEI13_00960, A0A5R8MN67)
  (S)-4-amino-5-oxopentanoate = 5-aminolevulinate [RHEA:14265]

Sub-pathway: coproporphyrinogen-III from 5-aminolevulinate
Step 1 of 4: porphobilinogen synthase (EC 4.2.1.24). Genes: hemB (FEI13_09980, A0A5R8MGD1)
  2 5-aminolevulinate = porphobilinogen + 2 H2O + H(+) [RHEA:24064]
Step 2 of 4: hydroxymethylbilane synthase (EC 2.5.1.61). Genes: hemC (FEI13_00405, A0A5R8MMX9)
  4 porphobilinogen + H2O = hydroxymethylbilane + 4 NH4(+) [RHEA:13185]
Step 3 of 4: uroporphyrinogen-III synthase (EC 4.2.1.75). Genes: FEI13_00400 (A0A5R8MRH9)
  hydroxymethylbilane = uroporphyrinogen III + H2O [RHEA:18965]
Step 4 of 4: uroporphyrinogen decarboxylase (EC 4.1.1.37). Genes: hemE (FEI13_00640, A0A5R8MN11)
  uroporphyrinogen III + 4 H(+) = coproporphyrinogen III + 4 CO2 [RHEA:19865]

Sub-pathway: protoporphyrinogen-IX from coproporphyrinogen-III (AdoMet route)
Step 1 of 1: coproporphyrinogen dehydrogenase (EC 1.3.98.3). Genes: hemN (FEI13_09910, A0A5R8MGZ3), hemN (FEI13_05350, A0A5R8MJR1)
  coproporphyrinogen III + 2 S-adenosyl-L-methionine = protoporphyrinogen IX + 2 5'-deoxyadenosine + 2 L-methionine + 2 CO2 [RHEA:15425]

Sub-pathway: protoporphyrinogen-IX from coproporphyrinogen-III (O2 route)
Step 1 of 1: coproporphyrinogen oxidase (EC 1.3.3.3). Genes: hemF (FEI13_11960, A0A5R8MFJ1)
  coproporphyrinogen III + O2 + 2 H(+) = protoporphyrinogen IX + 2 CO2 + 2 H2O [RHEA:18257]

Sub-pathway: protoporphyrin-IX from protoporphyrinogen-IX
Step 1 of 1. Genes: hemJ (FEI13_00970, A0A5R8MN53)
  protoporphyrinogen IX + 3 A = protoporphyrin IX + 3 AH2 [RHEA:62000]
